Gut microbiome atlas model msp_0961: Tyrosine metabolism
Organism: unclassified Clostridiales 2 (metagenomic species pangenome msp_0961)
7 reactions.
The model file names no subsystems; reactions are grouped by the subsystem or pathway that their identifiers have in BiGG, VMH, KEGG or MetaCyc, so a group may be only a fragment of its pathway.

- S-Adenosyl-L-methionine + Arterenol => S-Adenosyl-homocysteine + H+ + L-Normetanephrine in the cytosol. S-Adenosyl-L-methionine:catechol O-methyltransferase (EC 2.1.1.6), no gene assigned.
- S-Adenosyl-L-methionine + Homoprotocatechuate <=> S-Adenosyl-homocysteine + H+ + Homovanillate in the cytosol. S-Adenosyl-L-methionine:catechol O-methyltransferase (EC 2.1.1.6), no gene assigned.
- S-Adenosyl-L-methionine + Dihydroxymandelic acid <=> S-Adenosyl-homocysteine + H+ + Vanillylmandelic acid in the cytosol. S-Adenosyl-L-methionine:catechol O-methyltransferase (EC 2.1.1.6), no gene assigned.
- S-Adenosyl-L-methionine + L-Adrenaline => S-Adenosyl-homocysteine + H+ + L-Metanephrine in the cytosol. S-Adenosyl-L-methionine:catechol O-methyltransferase (EC 2.1.1.6), no gene assigned.
- S-Adenosyl-L-methionine + Dopamine => S-Adenosyl-homocysteine + H+ + 3-Methoxytyramine in the cytosol. S-Adenosyl-L-methionine:catechol O-methyltransferase (EC 2.1.1.6), no gene assigned.
- NADH + H+ + 3,4-Dihydroxymandelaldehyde => NAD + 3,4-Dihydroxyphenylethyleneglycol in the cytosol. 3,4-Dihydroxyphenylethyleneglycol:NAD+ oxidoreductase (EC 1.1.1.1), no gene assigned.
- S-Adenosyl-L-methionine + 3,4-Dihydroxyphenylethyleneglycol => S-Adenosyl-homocysteine + H+ + 3-Methoxy-4-hydroxyphenylethyleneglycol in the cytosol. S-Adenosyl-L-methionine:catechol O-methyltransferase (EC 2.1.1.6), no gene assigned.